MapMan bin: RNA processing > RNA 3'-end processing > mRNA polyadenylation > Cleavage Stimulatory Factor (CstF) complex
Species: Malus domestica
Database: MapMan bin assignment (PLAZA 5.0)
Identifier: 16.3.1.3
Parent bin: RNA processing > RNA 3'-end processing > mRNA polyadenylation
Child terms with annotated genes: RNA processing > RNA 3'-end processing > mRNA polyadenylation > Cleavage Stimulatory Factor (CstF) complex > component CstF77/Rna14 (1); RNA processing > RNA 3'-end processing > mRNA polyadenylation > Cleavage Stimulatory Factor (CstF) complex > component CstF64/Rna15 (3); RNA processing > RNA 3'-end processing > mRNA polyadenylation > Cleavage Stimulatory Factor (CstF) complex > component CstF50 (2); RNA processing > RNA 3'-end processing > mRNA polyadenylation > Cleavage Stimulatory Factor (CstF) complex > component ESP1 (1)

RNA processing > RNA 3'-end processing > mRNA polyadenylation > Cleavage Stimulatory Factor (CstF) complex > component CstF77/Rna14 (1):
MD09G1000100

RNA processing > RNA 3'-end processing > mRNA polyadenylation > Cleavage Stimulatory Factor (CstF) complex > component CstF64/Rna15 (3):
MD05G1038100 MD05G1034500 MD10G1041800

RNA processing > RNA 3'-end processing > mRNA polyadenylation > Cleavage Stimulatory Factor (CstF) complex > component CstF50 (2):
- MD14G1214500
- MD06G1203600

RNA processing > RNA 3'-end processing > mRNA polyadenylation > Cleavage Stimulatory Factor (CstF) complex > component ESP1 (1):
- MD14G1227000
